Organism: Micromonas commoda
Source: MapMan bin assignment (PLAZA 5.0)

Genes assigned to this bin (1):
- MCO12G054

MapMan bin: Protein homeostasis > protein quality control > Hsp60 chaperone system > Hsp60-co-chaperone (Hsp20)
Identifier: 19.1.7.2
Parent bin: Protein homeostasis > protein quality control > Hsp60 chaperone system
